Clusters of the STRING functional association network
Organism: Cajanus cajan

Mixed, incl. Kazal type serine protease inhibitors, and Auxin response factor domain: KK1_037841, KK1_004216, KK1_013389, KK1_010117, KK1_005372
AUX/IAA family, and Transport inhibitor response 1 domain: KK1_038208, KK1_034626, KK1_032010, KK1_026908, KK1_026006, KK1_000152, KK1_000215, KK1_000988, KK1_017807, KK1_022351, KK1_010761, KK1_007332
Methyl-CpG-binding domain-containing protein 10/11, and AUX/IAA family: KK1_038208, KK1_000215, KK1_000988, KK1_017807, KK1_022351
Mixed, incl. Zinc finger, lateral root primordium type 1, and Meristem initiation: KK1_044727, KK1_037876, KK1_019500, KK1_016155, KK1_013228, KK1_006482
Mixed, incl. Proteinase inhibitor I25, cystatin, conserved site, and Zinc finger, lateral root primordium type 1: KK1_040457, KK1_026019, KK1_015877, KK1_008942, KK1_005911
Mixed, incl. Glycoprotein, and F-box protein FBS1-like: KK1_044246, KK1_044089, KK1_042507, KK1_042137, KK1_042051, KK1_031798, KK1_028765, KK1_028408, KK1_026890, KK1_026626, KK1_025239, KK1_025143, KK1_025058, KK1_013748, KK1_023666, KK1_017560, KK1_012783, KK1_012778, KK1_022115, KK1_005130, KK1_007623, KK1_020070, KK1_020805
Mixed, incl. FCS-Like Zinc finger 1/2/3, and Putative S-adenosyl-L-methionine-dependent methyltransferase: KK1_044246, KK1_044089, KK1_042507, KK1_042137, KK1_042051, KK1_031798, KK1_028765, KK1_028408, KK1_026626, KK1_025143, KK1_013748, KK1_023666, KK1_017560, KK1_012778, KK1_022115, KK1_005130, KK1_007623, KK1_020070
Mixed, incl. FCS-Like Zinc finger 1/2/3, and F-box protein FBS1-like: KK1_044246, KK1_042507, KK1_042051, KK1_031798, KK1_028765, KK1_026626, KK1_013748, KK1_023666, KK1_017560, KK1_005130, KK1_007623, KK1_020070
Mixed, incl. F-box protein FBS1-like, and FCS-Like Zinc finger 1/2/3: KK1_044246, KK1_042051, KK1_031798, KK1_023666, KK1_017560
FCS-Like Zinc finger 1/2/3, and AUX/IAA family: KK1_028765, KK1_026626, KK1_013748, KK1_007623, KK1_020070
Mixed, incl. Rubber elongation factor, and Protein BREVIS RADIX-like: KK1_044089, KK1_042137, KK1_028408, KK1_025143, KK1_012778, KK1_022115
Mixed, incl. Flowering, and Zf-FLZ domain: KK1_045624, KK1_044025, KK1_043071, KK1_041995, KK1_041275, KK1_038970, KK1_037357, KK1_036882, KK1_035227, KK1_031528, KK1_030789, KK1_028176, KK1_027666, KK1_026232, KK1_000452, KK1_000559, KK1_001801, KK1_001796, KK1_001867, KK1_022922, KK1_013109, KK1_013246, KK1_013266, KK1_010857, KK1_005115, KK1_007143, KK1_008040, KK1_008256, KK1_020247
Mixed, incl. Zf-FLZ domain, and Flowering: KK1_044025, KK1_043071, KK1_041995, KK1_038970, KK1_035227, KK1_030789, KK1_028176, KK1_027666, KK1_001801, KK1_001796, KK1_001867, KK1_022922, KK1_013109, KK1_013246, KK1_013266, KK1_005115, KK1_007143, KK1_008256
Mixed, incl. Flowering, and Oleosin: KK1_044025, KK1_043071, KK1_030789, KK1_028176, KK1_001801, KK1_001796, KK1_001867, KK1_022922, KK1_013266, KK1_005115, KK1_007143
Mixed, incl. Flowering, and Zf-FLZ domain: KK1_043071, KK1_030789, KK1_001796, KK1_013266, KK1_005115
Mixed, incl. FCS-Like Zinc finger 8/MARD1, and Ninja family: KK1_041995, KK1_038970, KK1_035227, KK1_013109, KK1_013246
Mostly uncharacterized, incl. Response to copper ion, and Protein of unknown function DUF936, plant: KK1_045624, KK1_041275, KK1_037357, KK1_036882, KK1_031528, KK1_026232, KK1_000452, KK1_000559, KK1_010857, KK1_008040, KK1_020247
Mixed, incl. Regulation of secondary shoot formation, and Flowering: KK1_045624, KK1_037357, KK1_036882, KK1_031528, KK1_026232, KK1_000452
Mixed, incl. Transcription factor, TCP, and Ninja family: KK1_048139, KK1_043893, KK1_042719, KK1_042320, KK1_042360, KK1_040130, KK1_039894, KK1_038960, KK1_038961, KK1_038806, KK1_036737, KK1_034481, KK1_032615, KK1_032384, KK1_030488, KK1_030124, KK1_029265, KK1_028358, KK1_026901, KK1_000310, KK1_000825, KK1_001196, KK1_014846, KK1_014964, KK1_016942, KK1_017655, KK1_019358, KK1_019436, KK1_021878, KK1_008700, KK1_009228, KK1_009652, KK1_009674, KK1_005513, KK1_006434, KK1_007130, KK1_007513, KK1_007699, KK1_021152, KK1_021184
Mostly uncharacterized, incl. CYC/TB1, R domain, and Ninja family: KK1_048139, KK1_042719, KK1_042320, KK1_042360, KK1_040130, KK1_039894, KK1_038960, KK1_038961, KK1_038806, KK1_036737, KK1_034481, KK1_032615, KK1_029265, KK1_026901, KK1_000310, KK1_000825, KK1_001196, KK1_014846, KK1_014964, KK1_016942, KK1_017655, KK1_019358, KK1_019436, KK1_021878, KK1_009228, KK1_009652, KK1_009674, KK1_006434, KK1_007130, KK1_007513, KK1_007699, KK1_021184
Mostly uncharacterized, incl. CYC/TB1, R domain, and Ninja family: KK1_048139, KK1_042719, KK1_042320, KK1_042360, KK1_039894, KK1_038960, KK1_038961, KK1_038806, KK1_036737, KK1_034481, KK1_032615, KK1_029265, KK1_026901, KK1_001196, KK1_014964, KK1_017655, KK1_019358, KK1_019436, KK1_021878, KK1_009228, KK1_009652, KK1_009674, KK1_007130, KK1_007513, KK1_007699, KK1_021184
Mixed, incl. CYC/TB1, R domain, and Ninja family: KK1_048139, KK1_042320, KK1_039894, KK1_038960, KK1_038961, KK1_036737, KK1_034481, KK1_032615, KK1_029265, KK1_001196, KK1_017655, KK1_019358, KK1_019436, KK1_021878, KK1_009652, KK1_009674, KK1_007130, KK1_007513, KK1_007699
Mixed, incl. Mismatch repair (MMR) directed by MSH2:MSH3 (MutSbeta), and CYC/TB1, R domain: KK1_048139, KK1_042320, KK1_038960, KK1_038961, KK1_036737, KK1_032615, KK1_029265, KK1_017655, KK1_021878, KK1_009652, KK1_009674, KK1_007130, KK1_007513, KK1_007699
Small-subunit processome, and RNA acetylation: KK1_045769, KK1_044134, KK1_041740, KK1_040274, KK1_040035, KK1_039799, KK1_037619, KK1_034942, KK1_030397, KK1_030071, KK1_029869, KK1_029673, KK1_029475, KK1_028653, KK1_028411, KK1_027217, KK1_027141, KK1_026902, KK1_025545, KK1_000183, KK1_001204, KK1_003272, KK1_003338, KK1_003349, KK1_003347, KK1_004430, KK1_004550, KK1_014518, KK1_015026, KK1_015218, KK1_022990, KK1_023064, KK1_015845, KK1_016542, KK1_017284, KK1_017657, KK1_018441, KK1_019081, KK1_019676, KK1_011536, KK1_012679, KK1_013077, KK1_023910, KK1_021889, KK1_022530, KK1_009476, KK1_009985, KK1_010509, KK1_010778, KK1_011149, KK1_005660, KK1_006047, KK1_006017, KK1_006046, KK1_006669, KK1_007467, KK1_019851, KK1_050129
Mixed, incl. CYC/TB1, R domain, and Ninja family: KK1_036737, KK1_032615, KK1_029265, KK1_017655, KK1_007699
Mixed, incl. Zinc finger, lateral root primordium type 1, and Mismatch repair (MMR) directed by MSH2:MSH3 (MutSbeta): KK1_048139, KK1_042320, KK1_038960, KK1_021878, KK1_009674
Mixed, incl. CYC/TB1, R domain, and Ninja family: KK1_039894, KK1_034481, KK1_001196, KK1_019358, KK1_019436
Small-subunit processome, and Helicase domain: KK1_044134, KK1_041740, KK1_040274, KK1_040035, KK1_039799, KK1_037619, KK1_034942, KK1_030397, KK1_030071, KK1_029869, KK1_029673, KK1_029475, KK1_028653, KK1_028411, KK1_027217, KK1_027141, KK1_026902, KK1_025545, KK1_000183, KK1_001204, KK1_003272, KK1_003338, KK1_003349, KK1_003347, KK1_004430, KK1_004550, KK1_015026, KK1_015218, KK1_023064, KK1_015845, KK1_016542, KK1_017284, KK1_017657, KK1_018441, KK1_019081, KK1_019676, KK1_011536, KK1_012679, KK1_013077, KK1_021889, KK1_022530, KK1_009476, KK1_009985, KK1_010509, KK1_010778, KK1_011149, KK1_005660, KK1_006047, KK1_006017, KK1_006046, KK1_006669, KK1_007467, KK1_050129
Mixed, incl. Ninja family, and AUX/IAA protein: KK1_040130, KK1_000310, KK1_000825, KK1_014846, KK1_016942, KK1_006434
Flowering, and FLC EXPRESSOR/FLX-like: KK1_043893, KK1_030488, KK1_028358, KK1_008700, KK1_005513
Small-subunit processome, and Dip2/Utp12 Family: KK1_041740, KK1_040274, KK1_040035, KK1_039799, KK1_037619, KK1_034942, KK1_030397, KK1_029673, KK1_029475, KK1_028653, KK1_028411, KK1_027217, KK1_026902, KK1_000183, KK1_001204, KK1_003272, KK1_003349, KK1_003347, KK1_004430, KK1_004550, KK1_015026, KK1_015218, KK1_015845, KK1_017657, KK1_018441, KK1_019081, KK1_019676, KK1_011536, KK1_012679, KK1_021889, KK1_022530, KK1_009476, KK1_009985, KK1_010509, KK1_010778, KK1_011149, KK1_005660, KK1_006047, KK1_006017, KK1_006046, KK1_006669, KK1_007467, KK1_050129
Mixed, incl. COBRA, plant, and Auxin efflux carrier, plant type: KK1_046939, KK1_045146, KK1_045048, KK1_044839, KK1_043658, KK1_041469, KK1_040737, KK1_039702, KK1_038373, KK1_037077, KK1_037076, KK1_034924, KK1_031902, KK1_031174, KK1_031074, KK1_030031, KK1_028743, KK1_027486, KK1_025449, KK1_024733, KK1_000041, KK1_001686, KK1_001694, KK1_001770, KK1_002966, KK1_004206, KK1_013778, KK1_014158, KK1_015555, KK1_022769, KK1_023453, KK1_016013, KK1_016032, KK1_017761, KK1_018305, KK1_018516, KK1_018585, KK1_011735, KK1_012038, KK1_012221, KK1_013387, KK1_013736, KK1_013737, KK1_023787, KK1_024010, KK1_021626, KK1_022165, KK1_022572, KK1_009136, KK1_009697, KK1_009647, KK1_011307, KK1_006765, KK1_006764, KK1_006762, KK1_007635, KK1_019952
Mixed, incl. COBRA, plant, and Auxin efflux carrier, plant type: KK1_046939, KK1_045146, KK1_045048, KK1_044839, KK1_043658, KK1_041469, KK1_039702, KK1_037076, KK1_034924, KK1_031174, KK1_031074, KK1_030031, KK1_028743, KK1_027486, KK1_025449, KK1_024733, KK1_000041, KK1_001686, KK1_001694, KK1_002966, KK1_004206, KK1_013778, KK1_014158, KK1_015555, KK1_022769, KK1_023453, KK1_016013, KK1_016032, KK1_017761, KK1_018305, KK1_011735, KK1_012038, KK1_012221, KK1_013736, KK1_013737, KK1_023787, KK1_024010, KK1_021626, KK1_022165, KK1_022572, KK1_009136, KK1_009697, KK1_009647, KK1_011307, KK1_006765, KK1_006762, KK1_007635, KK1_019952
Mixed, incl. COBRA, plant, and Fucose metabolism: KK1_044839, KK1_043658, KK1_037076, KK1_034924, KK1_031174, KK1_031074, KK1_030031, KK1_028743, KK1_025449, KK1_024733, KK1_001694, KK1_004206, KK1_015555, KK1_023453, KK1_016013, KK1_016032, KK1_012221, KK1_023787, KK1_024010, KK1_021626, KK1_022165, KK1_009136, KK1_009697, KK1_009647, KK1_011307, KK1_006765, KK1_006762, KK1_007635, KK1_019952
Mixed, incl. COBRA, plant, and Protein O-linked fucosylation: KK1_044839, KK1_043658, KK1_037076, KK1_034924, KK1_031074, KK1_030031, KK1_025449, KK1_024733, KK1_001694, KK1_004206, KK1_015555, KK1_016013, KK1_016032, KK1_024010, KK1_021626, KK1_022165, KK1_009697, KK1_011307, KK1_006765, KK1_006762, KK1_007635, KK1_019952
Mixed, incl. Protein O-linked fucosylation, and COBRA, plant: KK1_043658, KK1_034924, KK1_031074, KK1_025449, KK1_004206, KK1_016013, KK1_016032, KK1_021626, KK1_022165, KK1_009697, KK1_011307, KK1_006765, KK1_006762, KK1_019952
Mixed, incl. RING/Ubox like zinc-binding domain, and Microtubule-associated protein 70: KK1_043658, KK1_031074, KK1_025449, KK1_016013, KK1_016032, KK1_009697, KK1_006765
Small-subunit processome, and Dip2/Utp12 Family: KK1_041740, KK1_040274, KK1_040035, KK1_039799, KK1_037619, KK1_034942, KK1_030397, KK1_029475, KK1_028653, KK1_028411, KK1_027217, KK1_026902, KK1_000183, KK1_003349, KK1_003347, KK1_004430, KK1_004550, KK1_015026, KK1_015218, KK1_015845, KK1_017657, KK1_018441, KK1_019081, KK1_019676, KK1_011536, KK1_012679, KK1_021889, KK1_009476, KK1_009985, KK1_010778, KK1_011149, KK1_005660, KK1_006047, KK1_006017, KK1_006046, KK1_006669, KK1_007467, KK1_050129
Mixed, incl. Clathrin light chain, and Galactosyl transferase GMA12/MNN10 family: KK1_044839, KK1_037076, KK1_030031, KK1_024733, KK1_001694
Small-subunit processome, and Dip2/Utp12 Family: KK1_041740, KK1_040274, KK1_040035, KK1_039799, KK1_037619, KK1_034942, KK1_030397, KK1_029475, KK1_028411, KK1_026902, KK1_000183, KK1_003349, KK1_003347, KK1_004430, KK1_004550, KK1_015026, KK1_015218, KK1_015845, KK1_017657, KK1_018441, KK1_011536, KK1_012679, KK1_021889, KK1_009476, KK1_009985, KK1_010778, KK1_011149, KK1_005660, KK1_006047, KK1_006017, KK1_006046, KK1_007467, KK1_050129
